Polypeptide chain elongation in Hanstruepera neustonica

Class: Protein biosynthesis. Proteins placed by automatic annotation (unreviewed entries).

Other members. Genes: efp (C1T31_08600, A0A2K1DYE1)
